# D-Amino acid metabolism - Streptomyces ambofaciens
KEGG pathway samb00470
Organism: Streptomyces ambofaciens (Prokaryotes > Bacteria > Actinomycetota > Streptomyces)
Projected from a reference pathway through KEGG orthologs, so not all of it need apply to this organism.
Class: Metabolism > Metabolism of other amino acids

Reactions:
  cis-4-Hydroxy-D-proline => 1-Pyrroline-4-hydroxy-2-carboxylate. cis-4-Hydroxy-D-proline + Acceptor <=> 1-Pyrroline-4-hydroxy-2-carboxylate + Reduced acceptor (R11428, EC 1.5.99.-). Catalysed by D-hydroxyproline dehydrogenase subunit beta: SAM23877_6331; D-hydroxyproline dehydrogenase subunit alpha: SAM23877_6333.
  1-Pyrroline-4-hydroxy-2-carboxylate => 2,5-Dioxopentanoate. 1-Pyrroline-4-hydroxy-2-carboxylate + H2O <=> 2,5-Dioxopentanoate + Ammonia (R02280, EC 3.5.4.22). Catalysed by 1-pyrroline-4-hydroxy-2-carboxylate deaminase: SAM23877_6334.
  cis-4-Hydroxy-D-proline => 1-Pyrroline-4-hydroxy-2-carboxylate. cis-4-Hydroxy-D-proline + Oxygen <=> 1-Pyrroline-4-hydroxy-2-carboxylate + Hydrogen peroxide (R04221, EC 1.4.3.3). Catalysed by D-amino-acid oxidase: aao (SAM23877_6390).
  D-Arginine => D-Ornithine. D-Arginine + H2O <=> D-Ornithine + Urea (R02458, EC 3.5.3.10). Catalysed by guanidinobutyrase / D-arginase: gbh (SAM23877_2803).
  D-Ornithine => 5-Amino-2-oxopentanoic acid. D-Ornithine + H2O + Oxygen <=> 5-Amino-2-oxopentanoic acid + Ammonia + Hydrogen peroxide (R02457, EC 1.4.3.3). Catalysed by D-amino-acid oxidase: aao.
  D-Arginine => 5-Guanidino-2-oxopentanoate. D-Arginine + H2O + Oxygen <=> 5-Guanidino-2-oxopentanoate + Ammonia + Hydrogen peroxide (R02923, EC 1.4.3.3). Catalysed by D-amino-acid oxidase: aao.
  L-Alanine <=> D-Alanine (R00401, EC 5.1.1.1). Catalysed by alanine racemase: alr (SAM23877_4540).
  D-Alanine => D-Alanyl-D-alanine. ATP + 2 D-Alanine <=> ADP + Orthophosphate + D-Alanyl-D-alanine (R01150, EC 6.3.2.4). Catalysed by D-alanine-D-alanine ligase: ddl (SAM23877_5314).
  D-Glutamate => UDP-N-acetylmuramoyl-L-alanyl-D-glutamate. ATP + UDP-N-acetylmuramoyl-L-alanine + D-Glutamate <=> ADP + Orthophosphate + UDP-N-acetylmuramoyl-L-alanyl-D-glutamate (R02783, EC 6.3.2.9). Catalysed by UDP-N-acetylmuramoylalanine--D-glutamate ligase: murD (SAM23877_2177).
  L-Glutamate <=> D-Glutamate (R00260, EC 5.1.1.3). Catalysed by glutamate racemase: SAM23877_1113.
  L-Proline <=> D-Proline (R01255, EC 5.1.1.4). Catalysed by proline racemase: SAM23877_6335.
  D-Proline => 1-Pyrroline-2-carboxylate. D-Proline + Oxygen <=> 1-Pyrroline-2-carboxylate + Hydrogen peroxide (R02894, EC 1.4.3.3). Catalysed by D-amino-acid oxidase: aao.
  LL-2,6-Diaminoheptanedioate <=> meso-2,6-Diaminoheptanedioate (R02735, EC 5.1.1.7). Catalysed by diaminopimelate epimerase: dapF (SAM23877_5496).
  meso-2,6-Diaminoheptanedioate => L-Lysine. meso-2,6-Diaminoheptanedioate <=> L-Lysine + CO2 (R00451, EC 4.1.1.20). Catalysed by diaminopimelate decarboxylase: lysA (SAM23877_5097), SAM23877_0668, SAM23877_3125.
